Organism: Arsukibacterium tuosuense. Proteins placed by automatic annotation (unreviewed entries).

Sub-pathway: CoA from (R)-pantothenate
Step 1 of 5: pantothenate kinase (EC 2.7.1.33). Genes: coaX (SAMN06297280_0231, A0A285JLC0)
  (R)-pantothenate + ATP = (R)-4'-phosphopantothenate + ADP + H(+) [RHEA:16373]
Step 3 of 5: phosphopantothenoylcysteine decarboxylase (EC 4.1.1.36); phosphopantothenate--cysteine ligase (CTP) (EC 6.3.2.5). Genes: coaBC (SAMN06297280_3136, A0A285J968)
  N-[(R)-4-phosphopantothenoyl]-L-cysteine + H(+) = (R)-4'-phosphopantetheine + CO2 [RHEA:16793]
  (R)-4'-phosphopantothenate + L-cysteine + CTP = N-[(R)-4-phosphopantothenoyl]-L-cysteine + CMP + diphosphate + H(+) [RHEA:19397]
Step 4 of 5: pantetheine-phosphate adenylyltransferase (EC 2.7.7.3). Genes: coaD (SAMN06297280_3212, A0A285JA86)
  (R)-4'-phosphopantetheine + ATP + H(+) = 3'-dephospho-CoA + diphosphate [RHEA:19801]
Step 5 of 5: dephospho-CoA kinase (EC 2.7.1.24). Genes: coaE (SAMN06297280_0115, A0A285JK02)
  3'-dephospho-CoA + ATP = ADP + CoA + H(+) [RHEA:18245]

Pathway: coenzyme A biosynthesis (cofactor biosynthesis) in Arsukibacterium tuosuense.
